Galactose metabolism - Fretibacterium fastidiosum
KEGG pathway sbr00052
Organism: Fretibacterium fastidiosum (Prokaryotes > Bacteria > Synergistota > Fretibacterium)
Derived from the reference map by orthology, which does not show that the pathway is active here.
Only part of this genome's gene assignments is listed here.
Class: Metabolism > Carbohydrate metabolism

Reactions
  UDP-alpha-D-galactose <=> UDP-glucose. UDP-glucose <=> UDP-alpha-D-galactose (R00291, EC 5.1.3.2). Catalysed by UDP-glucose 4-epimerase: SY1_04320.
  D-Tagatose 6-phosphate <=> D-Tagatose 1,6-bisphosphate. D-Tagatose 6-phosphate + ATP <=> D-Tagatose 1,6-bisphosphate + ADP (R03236, EC 2.7.1.11). Catalysed by 6-phosphofructokinase 1: SY1_08210; ATP-dependent phosphofructokinase / diphosphate-dependent phosphofructokinase: SY1_23480.
  D-Tagatose 6-phosphate <=> D-Tagatose 1,6-bisphosphate. CTP + D-Tagatose 6-phosphate <=> CDP + D-Tagatose 1,6-bisphosphate (R03237, EC 2.7.1.11). Catalysed by 6-phosphofructokinase 1: SY1_08210.
  D-Tagatose 6-phosphate <=> D-Tagatose 1,6-bisphosphate. UTP + D-Tagatose 6-phosphate <=> UDP + D-Tagatose 1,6-bisphosphate (R03238, EC 2.7.1.11). Catalysed by 6-phosphofructokinase 1: SY1_08210.
  D-Tagatose 6-phosphate <=> D-Tagatose 1,6-bisphosphate. ITP + D-Tagatose 6-phosphate <=> IDP + D-Tagatose 1,6-bisphosphate (R03239, EC 2.7.1.11). Catalysed by 6-phosphofructokinase 1: SY1_08210.
  alpha-D-Glucose <=> alpha-D-Glucose 6-phosphate. ATP + alpha-D-Glucose <=> ADP + alpha-D-Glucose 6-phosphate (R01786, EC 2.7.1.2). Catalysed by glucokinase: SY1_10090.
  D-Glucose 1-phosphate <=> alpha-D-Glucose 6-phosphate (R00959, EC 5.4.2.2). Catalysed by phosphomannomutase / phosphoglucomutase: SY1_23220.
